Malonyl-CoA biosynthesis in Brevundimonas vancanneytii

Class: Lipid metabolism. Proteins placed by automatic annotation (unreviewed entries).

Sub-pathway: malonyl-CoA from acetyl-CoA
Step 1 of 1: biotin carboxylase (EC 6.3.4.14). Genes: accC (NCTC9239_01172, A0A4P1K0P1)
  N(6)-biotinyl-L-lysyl-[protein] + hydrogencarbonate + ATP = N(6)-carboxybiotinyl-L-lysyl-[protein] + ADP + phosphate + H(+) [RHEA:13501]
Step 1 of 1: acetyl-CoA carboxytransferase (EC 2.1.3.15). Genes: accD (NCTC9239_00017, A0A4P1JTM6), accA (NCTC9239_01391, A0A4P1K4U0)
  N(6)-carboxybiotinyl-L-lysyl-[protein] + acetyl-CoA = N(6)-biotinyl-L-lysyl-[protein] + malonyl-CoA [RHEA:54728]
